Pathway: EGFR tyrosine kinase inhibitor resistance - Phyllostomus discolor (pale spear-nosed bat)
KEGG pathway pdic01521
Organism: Phyllostomus discolor (pale spear-nosed bat) (Eukaryotes > Animals > Mammals > Chiroptera)
Derived from the reference map by orthology, which does not show that the pathway is active here.
Class: Human Diseases > Drug resistance: antineoplastic

[Interactions and regulation (reference wiring, genes placed by orthology)]
- EGF activates EGFR, the complex of ERBB2 + EGFR and the complex of EGFR + ERBB3.
- The complex of ERBB2 + EGFR activates JAK1/JAK2, SRC, GAB1, PLCG1/PLCG2 and SHC1 group (SHC1, SHC2, SHC3, SHC4).
- SRC activates STAT3 by phosphorylation.
- JAK1/JAK2 activates STAT3 by phosphorylation.
- STAT3 binds STAT3.
- GAB1 activates PIK3CA group (PIK3CA, PIK3CD, PIK3CB, PIK3R3, PIK3R1, PIK3R2).
- PIK3CA group activates Phosphatidylinositol-3,4,5-trisphosphate.
- Phosphatidylinositol-3,4,5-trisphosphate activates AKT1/AKT2/AKT3.
- AKT1/AKT2/AKT3 activates MTOR by phosphorylation.
- AKT1/AKT2/AKT3 inhibits BAD, GSK3B and FOXO3 by phosphorylation.
- FOXO3 induces expression of BCL2L11.
- MTOR activates RPS6KB2/RPS6KB1 by phosphorylation.
- MTOR inhibits EIF4EBP1 by phosphorylation.
- RPS6KB2/RPS6KB1 activates 114505282 [RP-S6e].
- EIF4EBP1 inhibits EIF4E/EIF4E2/EIF4E1B.
- SHC1 group activates GRB2.
- GRB2 activates SOS2/SOS1.
- SOS2/SOS1 activates HRAS/KRAS/NRAS.
- HRAS/KRAS/NRAS activates BRAF/RAF1/ARAF.
- BRAF/RAF1/ARAF activates MAP2K1/MAP2K2 by phosphorylation.
- MAP2K1/MAP2K2 activates MAPK3/MAPK1 by phosphorylation.
- MAPK3/MAPK1 inhibits BCL2L11 by phosphorylation.
- BCL2L11 activates BAX.
- BCL2L11 inhibits BCL2L1 and BCL2.
- BCL2L1 inhibits BAX.
- BCL2 inhibits BAX.
- PLCG1/PLCG2 activates Diacylglycerol.
- Diacylglycerol activates PRKCA/PRKCB/PRKCG.
- PRKCA/PRKCB/PRKCG indirectly activates BRAF/RAF1/ARAF.
- EGFR activates JAK1/JAK2, SRC, GAB1, PLCG1/PLCG2 and SHC1 group.
- The complex of EGFR + ERBB3 activates JAK1/JAK2, SRC, GAB1, PLCG1/PLCG2 and SHC1 group.
- TGFA activates EGFR, the complex of ERBB2 + EGFR and the complex of EGFR + ERBB3.
- Gefitinib (JP19/USAN/INN) inhibits EGFR (this link is lost in the disease state).
- Erlotinib (INN) inhibits EGFR (this link is lost in the disease state).
- NRG1/NRG2 activates the complex of EGFR + ERBB3 and the complex of ERBB3 + ERBB2.
- The complex of ERBB3 + ERBB2 activates JAK1/JAK2, SRC, GAB1, PLCG1/PLCG2 and SHC1 group.
- PTEN inhibits Phosphatidylinositol-3,4,5-trisphosphate (this link is lost in the disease state).
- HGF activates the complex of MET + ERBB3 and MET.
- MET activates ERBB3 by phosphorylation.
- MET activates JAK1/JAK2, SRC, GAB1, PLCG1/PLCG2 and SHC1 group.
- The complex of MET + ERBB3 activates JAK1/JAK2, SRC, GAB1, PLCG1/PLCG2 and SHC1 group.
- IGF1 activates IGF1R.
- IGF1R activates JAK1/JAK2, SRC, GAB1, PLCG1/PLCG2 and SHC1 group.
- VEGFA activates KDR.
- KDR activates JAK1/JAK2, SRC, GAB1, PLCG1/PLCG2 and SHC1 group.
- PDGFA group (PDGFA, PDGFB, PDGFD, PDGFC) activates PDGFRA/PDGFRB.
- PDGFRA/PDGFRB activates JAK1/JAK2, SRC, GAB1, PLCG1/PLCG2 and SHC1 group.
- NF1 inhibits HRAS/KRAS/NRAS (this link is lost in the disease state).
- FGF2 activates FGFR2/FGFR3.
- FGFR2/FGFR3 activates JAK1/JAK2, SRC, GAB1, PLCG1/PLCG2 and SHC1 group.
- GAS6 activates AXL.
- AXL activates JAK1/JAK2, SRC, GAB1, PLCG1/PLCG2 and SHC1 group.
- IL6 activates IL6R.
- IL6R activates JAK1/JAK2, SRC, GAB1, PLCG1/PLCG2 and SHC1 group.

[Genes]
- PIK3CA (114490993): LOW QUALITY PROTEIN: phosphatidylinositol 4,5-bisphosphate 3-kinase catalytic subunit alpha isoform [K00922; EC 2.7.1.153]
- PIK3CD (114497407): phosphatidylinositol 4,5-bisphosphate 3-kinase catalytic subunit delta isoform isoform X1 [K00922; EC 2.7.1.153]
- PIK3CB (114501452): phosphatidylinositol 4,5-bisphosphate 3-kinase catalytic subunit beta isoform isoform X1 [K00922; EC 2.7.1.153]
- PTEN (114497080): phosphatidylinositol 3,4,5-trisphosphate 3-phosphatase and dual-specificity protein phosphatase PTEN [K01110; EC 3.1.3.16, 3.1.3.48, 3.1.3.67]
- PLCG1 (114506303): LOW QUALITY PROTEIN: 1-phosphatidylinositol 4,5-bisphosphate phosphodiesterase gamma-1 [K01116; EC 3.1.4.11]
- BAD (114499526): bcl2-associated agonist of cell death isoform X2 [K02158]
- BAX (114510992): apoptosis regulator BAX isoform X1 [K02159]
- BCL2 (114507071): apoptosis regulator Bcl-2 [K02161]
- PIK3R3 (114496100): phosphatidylinositol 3-kinase regulatory subunit gamma isoform X1 [K02649]
- PIK3R1 (114501063): phosphatidylinositol 3-kinase regulatory subunit alpha isoform X1 [K02649]
- PIK3R2 (114502559): phosphatidylinositol 3-kinase regulatory subunit beta [K02649]
- PRKCA (114502829): protein kinase C alpha type [K02677; EC 2.7.11.13]
- HRAS (114499504): GTPase HRas isoform X2 [K02833]
- 114505282: 40S ribosomal protein S6-like [K02991]
- GSK3B (114490568): glycogen synthase kinase-3 beta isoform X1 [K03083; EC 2.7.11.26]
- SOS2 (114493440): LOW QUALITY PROTEIN: son of sevenless homolog 2 [K03099]
- SOS1 (114499241): son of sevenless homolog 1 isoform X1 [K03099]
- EIF4E (114491727): eukaryotic translation initiation factor 4E [K03259]
- EIF4E2 (114494253): eukaryotic translation initiation factor 4E type 2 isoform X2 [K03259]
- EIF4E1B (114510367): eukaryotic translation initiation factor 4E type 1B [K03259]
- EGF (114492590): pro-epidermal growth factor isoform X1 [K04357]
- PDGFA (114510403): platelet-derived growth factor subunit A isoform X2 [K04359]
- EGFR (114507607): epidermal growth factor receptor [K04361; EC 2.7.10.1]
- PDGFRA (114493180): platelet-derived growth factor receptor alpha isoform X2 [K04363; EC 2.7.10.1]
- GRB2 (114503433): growth factor receptor-bound protein 2 [K04364]
- BRAF (114507230): serine/threonine-protein kinase B-raf isoform X2 [K04365; EC 2.7.11.1]
- RAF1 (114501905): RAF proto-oncogene serine/threonine-protein kinase [K04366; EC 2.7.11.1]
- MAP2K1 (114491735): dual specificity mitogen-activated protein kinase kinase 1 isoform X1 [K04368; EC 2.7.12.2]
- MAP2K2 (114503388): dual specificity mitogen-activated protein kinase kinase 2 [K04369; EC 2.7.12.2]
- MAPK3 (114496946): mitogen-activated protein kinase 3 [K04371; EC 2.7.11.24]
- MAPK1 (114510156): mitogen-activated protein kinase 1 [K04371; EC 2.7.11.24]
- JAK2 (114496018): tyrosine-protein kinase JAK2 [K04447; EC 2.7.10.2]
- AKT1 (114492688): RAC-alpha serine/threonine-protein kinase [K04456; EC 2.7.11.1]
- AKT2 (114510957): RAC-beta serine/threonine-protein kinase [K04456; EC 2.7.11.1]
- AKT3 (114512350): RAC-gamma serine/threonine-protein kinase [K04456; EC 2.7.11.1]
- BCL2L1 (114506927): bcl-2-like protein 1 [K04570]
- RPS6KB2 (114499422): ribosomal protein S6 kinase beta-2 [K04688; EC 2.7.11.1]
- RPS6KB1 (114502684): ribosomal protein S6 kinase beta-1 isoform X1 [K04688; EC 2.7.11.1]
- STAT3 (114502756): signal transducer and activator of transcription 3 isoform X1 [K04692]
- IL6R (114489094): interleukin-6 receptor subunit alpha isoform X1 [K05055]
- ERBB2 (114502459): receptor tyrosine-protein kinase erbB-2 isoform X1 [K05083; EC 2.7.10.1]
- ERBB3 (114512713): receptor tyrosine-protein kinase erbB-3 [K05084; EC 2.7.10.1]
- IGF1R (114488551): insulin-like growth factor 1 receptor isoform X2 [K05087; EC 2.7.10.1]
- PDGFRB (114509632): platelet-derived growth factor receptor beta isoform X1 [K05089; EC 2.7.10.1]
- FGFR2 (114496712): fibroblast growth factor receptor 2 isoform X8 [K05093; EC 2.7.10.1]
- FGFR3 (114489924): fibroblast growth factor receptor 3 isoform X1 [K05094; EC 2.7.10.1]
- KDR (114492293): vascular endothelial growth factor receptor 2 [K05098; EC 2.7.10.1]
- MET (114507559): hepatocyte growth factor receptor [K05099; EC 2.7.10.1]
- AXL (114510936): tyrosine-protein kinase receptor UFO isoform X2 [K05115; EC 2.7.10.1]
- IL6 (114508090): interleukin-6 isoform X1 [K05405]
- VEGFA (114494974): vascular endothelial growth factor A [K05448]
- PDGFD (114500653): platelet-derived growth factor D isoform X1 [K05450]
- PDGFC (114504215): platelet-derived growth factor C [K05450]
- NRG1 (114508589): neuregulin 1 [K05455]
- NRG2 (114509236): neuregulin 2 [K05456]
- IGF1 (114513472): insulin-like growth factor I isoform X1 [K05459]
- HGF (114507737): hepatocyte growth factor isoform X1 [K05460]
- GAS6 (114508779): growth arrest-specific 6 [K05464]
- SRC (114506489): proto-oncogene tyrosine-protein kinase Src isoform X1 [K05704; EC 2.7.10.2]
- PLCG2 (114488244): 1-phosphatidylinositol 4,5-bisphosphate phosphodiesterase gamma-2 isoform X2 [K05859; EC 3.1.4.11]
- SHC1 (114488773): SHC-transforming protein 1 isoform X2 [K06279]
- MTOR (114496034): serine/threonine-protein kinase mTOR [K07203; EC 2.7.11.1]
- EIF4EBP1 (114508926): eukaryotic translation initiation factor 4E-binding protein 1 [K07205]
- KRAS (114512682): GTPase KRas isoform X1 [K07827]
- NRAS (114489186): GTPase NRas [K07828]
- NF1 (114502466): neurofibromin isoform X5 [K08052]
- TGFA (114498679): protransforming growth factor alpha [K08774]
- ARAF (114504860): serine/threonine-protein kinase A-Raf isoform X1 [K08845; EC 2.7.11.1]
- FOXO3 (114495287): forkhead box protein O3 [K09408]
- GAB1 (114503125): GRB2-associated-binding protein 1 isoform X4 [K09593]
- JAK1 (114498103): tyrosine-protein kinase JAK1 [K11217; EC 2.7.10.2]
- BCL2L11 (114500015): bcl-2-like protein 11 isoform X1 [K16341]
- PDGFB (114514158): platelet-derived growth factor subunit B isoform X2 [K17386]
- SHC2 (114504166): SHC-transforming protein 2 [K17447]
- SHC3 (114512532): SHC-transforming protein 3 [K17448]
- SHC4 (114492960): LOW QUALITY PROTEIN: SHC-transforming protein 4 [K17449]
- FGF2 (114502553): fibroblast growth factor 2 [K18497]
- PRKCB (114494685): LOW QUALITY PROTEIN: protein kinase C beta type [K19662; EC 2.7.11.13]
- PRKCG (114511158): protein kinase C gamma type [K19663; EC 2.7.11.13]
